Lipid metabolism > glycerolipid metabolism > phosphatidylcholine biosynthesis > choline homeostasis > phosphocholine phosphatase
Cucumis sativus, MapMan bin assignment (MapMan store resource 536)

Identifier: 5.2.5.5.1
Parent bin: Lipid metabolism > glycerolipid metabolism > phosphatidylcholine biosynthesis > choline homeostasis

Genes assigned to this bin (3):
- csav3_1g040240
- csav3_7g034880
- csav3_ung064500
